A KEGG organism pathway
Organism: Malassezia globosa (Eukaryotes > Fungi > Basidiomycetes > Malasseziomycetes)
Projected from a reference pathway through KEGG orthologs, so not all of it need apply to this organism.

[Reactions]
  L-Glutamate => L-Glutamyl 5-phosphate. ATP + L-Glutamate <=> ADP + L-Glutamyl 5-phosphate (R00239, EC 2.7.2.11). Catalysed by glutamate 5-kinase: MGL_2243.
  L-Glutamyl 5-phosphate => L-Glutamate 5-semialdehyde. L-Glutamate 5-semialdehyde + Orthophosphate + NADP+ <=> L-Glutamyl 5-phosphate + NADPH + H+ (R03313, EC 1.2.1.41). Catalysed by glutamate-5-semialdehyde dehydrogenase: MGL_0159.

[Compounds on the reference map, across all species]
CoA; L-Glutamate; Malonyl-CoA; L-Proline; Pantetheine; Pantetheine 4'-phosphate; L-Glutamate 5-semialdehyde; L-Glutamyl 5-phosphate; (S)-1-Pyrroline-5-carboxylate; Thienamycin; (5R)-Carbapen-2-em-3-carboxylate; Epithienamycin E; (2S,5S)-trans-Carboxymethylproline; (3S,5S)-Carbapenam-3-carboxylic acid; 8-Dehydroxythienamycin; Northienamycin; PS-5; OA-6129 B1; OA-6129 B2; N-Acetylthienamycin; Epithienamycin F; OA-6129 A; OA-6129 C; MM 4550; Deacetylepithienamycin F; C20818; C20819; 2,3-Dihydrothienamycin; C20821; C20822; C20823; (2R,3R,5R)-2-(S-Pantetheinyl)-carbapenam-3-carboxylate; (2R,3R,5S,6R)-6-(Methyl)-2-(S-pantetheinyl)-carbapenam-3-carboxylate; (2R,3R,5S,6R)-6-(Ethyl)-2-(S-pantetheinyl)-carbapenam-3-carboxylate; 6-Desethyl-OA-6129 A; C23073

Name of this pathway: Carbapenem biosynthesis - Malassezia globosa
KEGG pathway mgl00332
Class: Metabolism > Biosynthesis of other secondary metabolites

Carbapenems are broad-spectrum beta-lactam antibiotics, which are often considered as the antibiotics of last resort. A naturally occurring carbapenem, thienamycin, was first discovered in Streptomyces cattleya. This diagram shows how a simple carbapenem, carbapenem-3-carboxylate, is synthesized from malonyl-CoA and pyrroline-5-carboxylate. For structurally complex carbapenems, such as thienamycin, olivanic acid, epi-thienamycin and carbapenems of the OA-6129 group, uncertainty remains about the mechanism and timing for the inversion of the C-5 carbapenam bridgehead, the desaturation of the C-2/C-3 bond and the attachment of the C-2 and C-6 side chains.

[Related pathways]
  Arginine and proline metabolism
